A KEGG organism pathway
Organism: Halovivax ruber (Prokaryotes > Archaea > Methanobacteriota > Halovivax)
Derived from the reference map by orthology, which does not show that the pathway is active here.

## Reaction sequence 1
(1) 5-Amino-6-(1-D-ribitylamino)uracil => 5-Amino-5-(4-hydroxybenzyl)-6-(D-ribitylimino)-5,6-dihydrouracil. 5-Amino-6-(1-D-ribitylamino)uracil + L-Tyrosine + S-Adenosyl-L-methionine <=> 5-Amino-5-(4-hydroxybenzyl)-6-(D-ribitylimino)-5,6-dihydrouracil + Iminoglycine + L-Methionine + 5'-Deoxyadenosine (R12161, EC 2.5.1.147). Catalysed by 5-amino-6-(D-ribitylamino)uracil---L-tyrosine 4-hydroxyphenyl transferase: Halru_2256.
(2) 5-Amino-5-(4-hydroxybenzyl)-6-(D-ribitylimino)-5,6-dihydrouracil => 7,8-Didemethyl-8-hydroxy-5-deazariboflavin. 5-Amino-5-(4-hydroxybenzyl)-6-(D-ribitylimino)-5,6-dihydrouracil + S-Adenosyl-L-methionine <=> 7,8-Didemethyl-8-hydroxy-5-deazariboflavin + Ammonia + L-Methionine + 5'-Deoxyadenosine (R12162, EC 4.3.1.32). Catalysed by 7,8-didemethyl-8-hydroxy-5-deazariboflavin synthase: Halru_0972.
(3) New starting compound: (2S)-2-Phospholactate => (2S)-Lactyl-2-diphospho-5'-guanosine. (2S)-2-Phospholactate + GTP <=> (2S)-Lactyl-2-diphospho-5'-guanosine + Diphosphate (R09397, EC 2.7.7.68). Catalysed by 2-phospho-L-lactate/phosphoenolpyruvate guanylyltransferase: Halru_0971.
(4) (2S)-Lactyl-2-diphospho-5'-guanosine + 7,8-Didemethyl-8-hydroxy-5-deazariboflavin => Coenzyme F420-0. 7,8-Didemethyl-8-hydroxy-5-deazariboflavin + (2S)-Lactyl-2-diphospho-5'-guanosine <=> Coenzyme F420-0 + GMP (R09398, EC 2.7.8.28). Catalysed by LPPG:FO 2-phospho-L-lactate transferase: Halru_1715.
(5) Coenzyme F420-0 => Coenzyme F420-1. Coenzyme F420-0 + GTP + L-Glutamate <=> Coenzyme F420-1 + GDP + Orthophosphate (R09399, EC 6.3.2.31). Catalysed by coenzyme F420-0:L-glutamate ligase / coenzyme F420-1:gamma-L-glutamate ligase: Halru_2720.
(6) Coenzyme F420-1 => Coenzyme F420. Coenzyme F420-1 + GTP + L-Glutamate <=> Coenzyme F420 + GDP + Orthophosphate (R09400, EC 6.3.2.34). Catalysed by coenzyme F420-0:L-glutamate ligase / coenzyme F420-1:gamma-L-glutamate ligase: Halru_2720.

## Reaction sequence 2 (genes listed for only part of it)
(1) 3-Phospho-D-glycerate => 3-Phosphonooxypyruvate. 3-Phospho-D-glycerate + NAD+ <=> 3-Phosphonooxypyruvate + NADH + H+ (R01513, EC 1.1.1.95). Catalysed by D-3-phosphoglycerate dehydrogenase / 2-oxoglutarate reductase: Halru_0408.
(2) 3-Phosphonooxypyruvate => O-Phospho-L-serine. Reaction R04173. No gene is listed for this step.
(3) O-Phospho-L-serine => L-Serine. O-Phospho-L-serine + H2O <=> L-Serine + Orthophosphate (R00582, EC 3.1.3.3). Catalysed by phosphoserine phosphatase: Halru_0409.

## Further reactions
* Glycine => L-Serine. 5,10-Methylenetetrahydrofolate + Glycine + H2O <=> Tetrahydrofolate + L-Serine (R00945, EC 2.1.2.1). Catalysed by glycine hydroxymethyltransferase: Halru_1783.
* L-Serine => Hydroxypyruvate. L-Serine + Glyoxylate <=> Hydroxypyruvate + Glycine (R00588, EC 2.6.1.45). Catalysed by alanine-glyoxylate transaminase / serine-glyoxylate transaminase / serine-pyruvate transaminase: Halru_1487.
* 2-Phospho-D-glycerate <=> Phosphoenolpyruvate. 2-Phospho-D-glycerate <=> Phosphoenolpyruvate + H2O (R00658, EC 4.2.1.11). Catalysed by enolase 1/2/3: Halru_1743.
* Oxaloacetate => (S)-Malate. (S)-Malate + NAD+ <=> Oxaloacetate + NADH + H+ (R00342, EC 1.1.1.37). Catalysed by malate dehydrogenase: Halru_3173.
* 5-Formyl-5,6,7,8-tetrahydromethanopterin <=> 5,10-Methenyltetrahydromethanopterin. 5,10-Methenyltetrahydromethanopterin + H2O <=> 5-Formyl-5,6,7,8-tetrahydromethanopterin + H+ (R03464, EC 3.5.4.27). Catalysed by methenyltetrahydromethanopterin cyclohydrolase: Halru_2071.
* 5,10-Methylenetetrahydromethanopterin => 5-Methyl-5,6,7,8-tetrahydromethanopterin. 5,10-Methylenetetrahydromethanopterin + Reduced coenzyme F420 <=> 5-Methyl-5,6,7,8-tetrahydromethanopterin + Coenzyme F420 (R04464, EC 1.5.98.2). Catalysed by 5,10-methylenetetrahydromethanopterin reductase: Halru_2719.
* Acetate <=> Acetyl-CoA. ATP + Acetate + CoA <=> AMP + Diphosphate + Acetyl-CoA (R00235, EC 6.2.1.1). Catalysed by acetyl-CoA synthetase: Halru_1814, Halru_0786, Halru_0840.
* L-Tyrosine => Tyramine. L-Tyrosine <=> Tyramine + CO2 (R00736, EC 4.1.1.25). Catalysed by tyrosine decarboxylase / aspartate 1-decarboxylase: Halru_1120.
* (2R)-3-Sulfolactate => 3-Sulfopyruvate. (2R)-3-Sulfolactate + NAD+ <=> 3-Sulfopyruvate + NADH + H+ (R07136, EC 1.1.1.37). Catalysed by malate dehydrogenase: Halru_3173.
* Glycerone phosphate <=> D-Fructose 1,6-bisphosphate. D-Fructose 1,6-bisphosphate <=> Glycerone phosphate + D-Glyceraldehyde 3-phosphate (R01068, EC 4.1.2.13). Catalysed by fructose-bisphosphate aldolase, class I: Halru_0710; fructose-bisphosphate aldolase / 2-amino-3,7-dideoxy-D-threo-hept-6-ulosonate synthase: Halru_2303.
* D-Fructose 1,6-bisphosphate => D-Fructose 6-phosphate. D-Fructose 1,6-bisphosphate + H2O <=> D-Fructose 6-phosphate + Orthophosphate (R00762, EC 3.1.3.11). Catalysed by fructose-1,6-bisphosphatase I: Halru_0711.
* L-Serine => 5,10-Methylenetetrahydromethanopterin. L-Serine + 5,6,7,8-Tetrahydromethanopterin <=> 5,10-Methylenetetrahydromethanopterin + Glycine + H2O (R09099, EC 2.1.2.1). Catalysed by glycine hydroxymethyltransferase: Halru_1783.
* 2-Phospho-D-glycerate <=> 3-Phospho-D-glycerate (R01518, EC 5.4.2.11, 5.4.2.12). Catalysed by 2,3-bisphosphoglycerate-dependent phosphoglycerate mutase: Halru_1413; 2,3-bisphosphoglycerate-independent phosphoglycerate mutase: Halru_1272.
* Phosphoenolpyruvate => Enolpyruvoyl-2-diphospho-5'-guanosine. Phosphoenolpyruvate + GTP <=> Enolpyruvoyl-2-diphospho-5'-guanosine + Diphosphate (R12646, EC 2.7.7.105). Catalysed by 2-phospho-L-lactate/phosphoenolpyruvate guanylyltransferase: Halru_0971.
* Enolpyruvoyl-2-diphospho-5'-guanosine + 7,8-Didemethyl-8-hydroxy-5-deazariboflavin => Dehydro coenzyme F420-0. Enolpyruvoyl-2-diphospho-5'-guanosine + 7,8-Didemethyl-8-hydroxy-5-deazariboflavin <=> GMP + Dehydro coenzyme F420-0 (R12648, EC 2.7.8.28). Catalysed by LPPG:FO 2-phospho-L-lactate transferase: Halru_1715.
* Acetyl-CoA => Pyruvate. 2 Reduced ferredoxin + Acetyl-CoA + CO2 + 2 H+ <=> 2 Oxidized ferredoxin + Pyruvate + CoA (R01196, EC 1.2.7.1). Catalysed by pyruvate ferredoxin oxidoreductase alpha subunit: Halru_1040; pyruvate ferredoxin oxidoreductase beta subunit: Halru_1041.
* Pyruvate => Phosphoenolpyruvate. ATP + Pyruvate + H2O <=> AMP + Phosphoenolpyruvate + Orthophosphate (R00199, EC 2.7.9.2). Catalysed by pyruvate, water dikinase: Halru_2962, Halru_1123.
* Formaldehyde => Formate. Formaldehyde + NAD+ + H2O <=> Formate + NADH + H+ (R00604, EC 1.2.1.46). Catalysed by glutathione-independent formaldehyde dehydrogenase: Halru_2104.
* D-Fructose 6-phosphate => D-Fructose 1,6-bisphosphate. ADP + D-Fructose 6-phosphate <=> AMP + D-Fructose 1,6-bisphosphate (R05805, EC 2.7.1.146). Catalysed by ADP-dependent phosphofructokinase/glucokinase: Halru_2961, Halru_0715.

The pathway described above: Methane metabolism - Halovivax ruber
KEGG pathway hru00680
Class: Metabolism > Energy metabolism

## Modules complete in this genome
* F420 biosynthesis, archaea (M00378)
